Galactose metabolism in Desulfocurvibacter africanus subsp. africanus str. Walvis Bay

Class: Carbohydrate metabolism. Proteins placed by automatic annotation (unreviewed entries).

Member: UDP-glucose 4-epimerase (EC 5.1.3.2). Genes: Desaf_2305 (F3YXD3)
  UDP-alpha-D-glucose = UDP-alpha-D-galactose [RHEA:22168]
